# Bile acid-CoA:amino acid N-acyltransferase (Baat, UniProt Q5M8A2)

Organism: Rattus norvegicus
EC: 2.3.1.65; 3.1.2.2

## Function
Involved in bile acid metabolism. In liver hepatocytes catalyzes the second step in the conjugation of C24 bile acids (choloneates) to glycine and taurine before excretion into bile canaliculi. The major components of bile are cholic acid and chenodeoxycholic acid. In a first step the bile acids are converted to an acyl-CoA thioester, either in peroxisomes (primary bile acids deriving from the cholesterol pathway), or cytoplasmic at the endoplasmic reticulum (secondary bile acids). May catalyze the conjugation of primary or secondary bile acids, or both. The conjugation increases the detergent properties of bile acids in the intestine, which facilitates lipid and fat-soluble vitamin absorption. In turn, bile acids are deconjugated by bacteria in the intestine and are recycled back to the liver for reconjugation (secondary bile acids). May also act as an acyl-CoA thioesterase that regulates intracellular levels of free fatty acids. In vitro, catalyzes the hydrolysis of long- and very long-chain saturated acyl-CoAs to the free fatty acid and coenzyme A (CoASH), and conjugates glycine to these acyl-CoAs.

## Reactions catalysed
Chenodeoxycholoyl-CoA + Taurine => Taurochenodesoxycholic acid
Chenodeoxycholoyl-CoA + Glycine => Chenodeoxycholic acid glycine conjugate + Glycocholic acid
Choloyl-CoA + Taurine => Taurocholic acid + Coenzyme A
Choloyl-CoA + Glycine => Glycocholic acid + Coenzyme A